Endocrine resistance - Equus caballus (horse)
KEGG pathway ecb01522
Organism: Equus caballus (horse) (Eukaryotes > Animals > Mammals > Perissodactyla)
Projected from a reference pathway through KEGG orthologs, so not all of it need apply to this organism.
Class: Human Diseases > Drug resistance: antineoplastic

Endocrine therapy is a key treatment strategy to control or eradicate hormone-responsive breast cancer. The most commonly used endocrine therapy agents are selective estrogen receptor modulators (SERMs, e.g. tamoxifen), estrogen synthesis inhibitors (e.g. aromatase inhibitors (AIs) such as anastrozole, letrozole, and exemestane), and selective estrogen receptor down-regulators (SERDs, e.g. fulvestrant). However, resistance to these agents has become a major clinical obstacle. Mechanisms of endocrine resistance include loss of ER-alpha expression, altered expression of coactivators or coregulators that play a critical role in ER-mediated gene transcription, ligand-independent growth factor signaling cascades that activate kinases and ER-phosphorylation, altered availability of active tamoxifen metabolites regulated by drug-metabolizing enzymes, such as CYP2D6, and deregulation of the cell cycle and apoptotic machinery.

Interactions and regulation (reference wiring, genes placed by orthology):
* Key: -> activation, -| inhibition, => induced expression, =| repressed expression, --- binding, -+- dissociation, ..> indirect effect, -/- lost interaction, ... state change.
* Endoxifen -| ESR1/ESR2
* Fulvestrant (JAN/USP/INN) -| ESR1/ESR2
* Estradiol-17beta -/- ESR1/ESR2
* ESR1/ESR2 --- NCOA3 group (NCOA3, MED1, CARM1, 100058496 [CARM1])
* Estradiol-17beta -> GPER1
* GPER1 -> GNAS/100050675 [GNAS]
* GNAS/100050675 [GNAS] -> SRC; ADCY1 group (ADCY1, ADCY2, ADCY3, ADCY4, ADCY5, ADCY6, ADCY7, ADCY8, ADCY9)
* SRC -> MMP2/MMP9
* MMP2/MMP9 -> HBEGF
* HBEGF -> HBEGF
* HBEGF -> EGFR
* EGFR -> SHC1 group (SHC1, SHC2, SHC3, SHC4); PIK3CD group (PIK3CD, PIK3CB, PIK3CA, PIK3R1, PIK3R3, PIK3R2)
* SHC1 group -> GRB2
* GRB2 -> SOS1/SOS2
* SOS1/SOS2 -> HRAS group (HRAS, KRAS, NRAS, 100051785 [KRAS])
* HRAS group -> ARAF/BRAF/RAF1
* ARAF/BRAF/RAF1 -> MAP2K1/MAP2K2 (phosphorylation)
* MAP2K1/MAP2K2 -> MAPK1/MAPK3 (phosphorylation)
* MAPK1/MAPK3 -> JUN; FOS (phosphorylation)
* PIK3CD group -> AKT3/AKT1/AKT2 (indirect effect)
* AKT3/AKT1/AKT2 -> MTOR (indirect effect)
* MTOR -> RPS6KB2/RPS6KB1
* RPS6KB2/RPS6KB1 -> NCOA3 group; ESR1/ESR2; FOS/JUN/SP1 (phosphorylation)
* NCOA3 group --- FOS/JUN/SP1
* ADCY1 group -> 3',5'-Cyclic AMP
* 3',5'-Cyclic AMP -> PRKACB/PRKACA
* PRKACB/PRKACA -| ARAF/BRAF/RAF1 (phosphorylation)
* PRKACB/PRKACA -> ESR1/ESR2; NCOA3 group; FOS/JUN/SP1; RPS6KB2/RPS6KB1 (phosphorylation)
* ESR1/ESR2 --- NCOR1
* IGF1 -> IGF1R
* IGF1R -> SHC1 group; PIK3CD group
* GPER1 --- PTK2; SRC
* PTK2 --- SRC
* PTK2 -> PIK3CD group
* Tamoxifen (INN) -> GPER1
* ERBB2 -> SHC1 group; PIK3CD group
* NCOA3 group --- SRC
* SRC -> ESR1/ESR2; NCOA3 group; FOS/JUN/SP1 (phosphorylation)
* MAPK12 group (MAPK12, MAPK11, MAPK14, MAPK13) -> ESR1/ESR2; NCOA3 group; FOS/JUN/SP1 (phosphorylation)
* JAG1/JAG2 -> NOTCH1 group (NOTCH1, NOTCH2, NOTCH3, NOTCH4)
* BCL2 -| BAX; BAD; BIK
* MAPK8/MAPK10/MAPK9 -> ESR1/ESR2; NCOA3 group; FOS/JUN/SP1 (phosphorylation)
* MDM2 -| TP53
* TP53 -> 100146270 [CDKN2A]; CDKN2C; CDKN1A; CDKN1B
* CDKN1A -| CDK4
* CDK4 -| RB1
* RB1 -| E2F1/E2F2/E2F3
* 100146270 [CDKN2A] -| CDK4
* CDKN1B -| CDK4
* CDKN2C -| CDK4
* CCND1 -> CDK4
* DLL1/DLL4/DLL3 -> NOTCH1 group

Genes:
* PIK3CD (100051623): phosphatidylinositol 4,5-bisphosphate 3-kinase catalytic subunit delta isoform isoform X1 [K00922; EC 2.7.1.153]
* PIK3CB (100051753): phosphatidylinositol 4,5-bisphosphate 3-kinase catalytic subunit beta isoform [K00922; EC 2.7.1.153]
* PIK3CA (100058141): phosphatidylinositol 4,5-bisphosphate 3-kinase catalytic subunit alpha isoform isoform X1 [K00922; EC 2.7.1.153]
* MMP2 (100033948): 72 kDa type IV collagenase [K01398; EC 3.4.24.24]
* MMP9 (100056599): matrix metalloproteinase-9 precursor [K01403; EC 3.4.24.35]
* CDK4 (100051005): cyclin-dependent kinase 4 isoform X2 [K02089; EC 2.7.11.22]
* BAD (100055447): bcl2-associated agonist of cell death [K02158]
* BAX (100054674): apoptosis regulator BAX isoform X1 [K02159]
* BCL2 (100050934): apoptosis regulator Bcl-2 isoform X1 [K02161]
* NOTCH1 (100068764): neurogenic locus notch homolog protein 1 [K02599]
* PIK3R1 (100050227): phosphatidylinositol 3-kinase regulatory subunit alpha isoform X3 [K02649]
* PIK3R3 (100052122): phosphatidylinositol 3-kinase regulatory subunit gamma isoform X1 [K02649]
* PIK3R2 (100146348): phosphatidylinositol 3-kinase regulatory subunit beta [K02649]
* HRAS (100055481): GTPase HRas isoform X1 [K02833]
* SOS1 (100053889): son of sevenless homolog 1 isoform X1 [K03099]
* SOS2 (100066282): son of sevenless homolog 2 isoform X1 [K03099]
* GPER1 (102148430): G-protein coupled estrogen receptor 1 [K04246]
* PRKACB (100052828): cAMP-dependent protein kinase catalytic subunit beta isoform X1 [K04345; EC 2.7.11.11]
* PRKACA (100064302): cAMP-dependent protein kinase catalytic subunit alpha isoform X3 [K04345; EC 2.7.11.11]
* EGFR (100067755): epidermal growth factor receptor isoform X1 [K04361; EC 2.7.10.1]
* GRB2 (100051866): growth factor receptor-bound protein 2 [K04364]
* BRAF (100065760): serine/threonine-protein kinase B-raf isoform X2 [K04365; EC 2.7.11.1]
* RAF1 (100051110): RAF proto-oncogene serine/threonine-protein kinase isoform X1 [K04366; EC 2.7.11.1]
* MAP2K1 (100065996): dual specificity mitogen-activated protein kinase kinase 1 isoform X2 [K04368; EC 2.7.12.2]
* MAP2K2 (100063190): dual specificity mitogen-activated protein kinase kinase 2 [K04369; EC 2.7.12.2]
* MAPK1 (100057701): mitogen-activated protein kinase 1 isoform X2 [K04371; EC 2.7.11.24]
* MAPK3 (100066173): mitogen-activated protein kinase 3 [K04371; EC 2.7.11.24]
* FOS (100051632): proto-oncogene c-Fos [K04379]
* MAPK8 (100051798): mitogen-activated protein kinase 8 isoform X1 [K04440; EC 2.7.11.24]
* MAPK10 (100052608): mitogen-activated protein kinase 10 isoform X1 [K04440; EC 2.7.11.24]
* MAPK9 (100057961): mitogen-activated protein kinase 9 isoform X1 [K04440; EC 2.7.11.24]
* MAPK12 (100056239): mitogen-activated protein kinase 12 [K04441; EC 2.7.11.24]
* MAPK11 (100056278): mitogen-activated protein kinase 11 isoform X1 [K04441; EC 2.7.11.24]
* MAPK14 (100063532): mitogen-activated protein kinase 14 isoform X1 [K04441; EC 2.7.11.24]
* MAPK13 (106782258): mitogen-activated protein kinase 13 [K04441; EC 2.7.11.24]
* JUN (100067469): transcription factor AP-1 [K04448]
* TP53 (100062044): cellular tumor antigen p53 [K04451]
* AKT3 (100054961): RAC-gamma serine/threonine-protein kinase isoform X1 [K04456; EC 2.7.11.1]
* AKT1 (100061130): RAC-alpha serine/threonine-protein kinase isoform X1 [K04456; EC 2.7.11.1]
* AKT2 (100064671): RAC-beta serine/threonine-protein kinase [K04456; EC 2.7.11.1]
* CCND1 (102149114): G1/S-specific cyclin-D1 [K04503]
* 100050675: neuroendocrine secretory protein 55 [K04632]
* GNAS (100056464): guanine nucleotide-binding protein G(s) subunit alpha isoform X1 [K04632]
* NCOR1 (100063285): nuclear receptor corepressor 1 isoform X1 [K04650]
* SP1 (100629527): transcription factor Sp1 [K04684]
* RPS6KB2 (100053005): ribosomal protein S6 kinase beta-2 [K04688; EC 2.7.11.1]
* RPS6KB1 (100057481): ribosomal protein S6 kinase beta-1 isoform X1 [K04688; EC 2.7.11.1]
* ERBB2 (100054739): receptor tyrosine-protein kinase erbB-2 isoform X1 [K05083; EC 2.7.10.1]
* IGF1R (100055698): insulin-like growth factor 1 receptor [K05087; EC 2.7.10.1]
* IGF1 (100034198): insulin-like growth factor I precursor [K05459]
* ABCB11 (100052359): bile salt export pump isoform X1 [K05664]
* SRC (100069870): proto-oncogene tyrosine-protein kinase Src isoform X1 [K05704; EC 2.7.10.2]
* PTK2 (100058245): focal adhesion kinase 1 isoform X12 [K05725; EC 2.7.10.2]
* CARM1 (100057509): histone-arginine methyltransferase CARM1 isoform X1 [K05931; EC 2.1.1.319]
* 100058496: histone-arginine methyltransferase CARM1 isoform X1 [K05931; EC 2.1.1.319]
* DLL1 (100052876): delta-like protein 1 [K06051]
* DLL4 (100057073): delta-like protein 4 [K06051]
* DLL3 (100067648): delta-like protein 3 [K06051]
* JAG1 (100064289): protein jagged-1 isoform X1 [K06052]
* SHC1 (100063053): SHC-transforming protein 1 isoform X2 [K06279]
* RB1 (100057080): retinoblastoma-associated protein isoform X1 [K06618]
* E2F3 (100052248): transcription factor E2F3 isoform X1 [K06620]
* 100146270: cyclin-dependent kinase inhibitor 2A [K06621]
* CDKN2C (100051195): cyclin-dependent kinase 4 inhibitor C [K06622]
* CDKN1B (111773925): cyclin-dependent kinase inhibitor 1B [K06624]
* CDKN1A (100064022): cyclin-dependent kinase inhibitor 1 [K06625]
* MDM2 (100052084): E3 ubiquitin-protein ligase Mdm2 isoform X1 [K06643; EC 2.3.2.27]
* MTOR (100051341): serine/threonine-protein kinase mTOR isoform X3 [K07203; EC 2.7.11.1]
* 100051785: LOW QUALITY PROTEIN: GTPase KRas-like [K07827]
* KRAS (100064473): GTPase KRas isoform X1 [K07827]
* NRAS (100059469): GTPase NRas [K07828]
* ADCY1 (100065563): adenylate cyclase type 1 [K08041; EC 4.6.1.1]
* ADCY2 (100071337): adenylate cyclase type 2 isoform X1 [K08042; EC 4.6.1.1]
* ADCY3 (100055961): adenylate cyclase type 3 [K08043; EC 4.6.1.1]
* ADCY4 (100054305): adenylate cyclase type 4 isoform X1 [K08044; EC 4.6.1.1]
* ADCY5 (100070498): adenylate cyclase type 5 [K08045; EC 4.6.1.1]
* ADCY6 (100051295): adenylate cyclase type 6 isoform X2 [K08046; EC 4.6.1.1]
* ADCY7 (100058891): adenylate cyclase type 7 isoform X1 [K08047; EC 4.6.1.1]
* ADCY8 (100057796): adenylate cyclase type 8 isoform X1 [K08048; EC 4.6.1.1]
* ADCY9 (100066046): adenylate cyclase type 9 [K08049; EC 4.6.1.1]
* HBEGF (100629956): proheparin-binding EGF-like growth factor [K08523]
* ESR1 (791249): estrogen receptor [K08550]
* ESR2 (100033964): estrogen receptor beta [K08551]
* ARAF (100061212): serine/threonine-protein kinase A-Raf isoform X2 [K08845; EC 2.7.11.1]
* E2F2 (100057866): transcription factor E2F2 isoform X2 [K09389]
* NCOA3 (100071296): nuclear receptor coactivator 3 isoform X1 [K11256; EC 2.3.1.48]
* MED1 (100054967): mediator of RNA polymerase II transcription subunit 1 isoform X1 [K15144]
* SHC2 (100146209): SHC-transforming protein 2 [K17447]
* SHC3 (100061926): SHC-transforming protein 3 [K17448]
* SHC4 (100055699): SHC-transforming protein 4 [K17449]
* E2F1 (100069192): transcription factor E2F1 [K17454]
* BIK (102150906): Bcl-2-interacting killer [K18452]
* NOTCH2 (100067078): neurogenic locus notch homolog protein 2 [K20994]
* NOTCH3 (100146771): neurogenic locus notch homolog protein 3 [K20995]
* NOTCH4 (100059541): neurogenic locus notch homolog protein 4 isoform X1 [K20996]
* JAG2 (100063598): protein jagged-2 isoform X1 [K21635]
